# Pantothenate and CoA biosynthesis - Candidatus Phaeomarinibacter ectocarpi
KEGG pathway pect00770
Organism: Candidatus Phaeomarinibacter ectocarpi (Prokaryotes > Bacteria > Alphaproteobacteria > Phaeomarinibacter)
Genes are placed on KEGG's reference pathway by orthology. The organism may not use every step.
Only part of this genome's gene assignments is listed here.
Class: Metabolism > Metabolism of cofactors and vitamins

Pantothenate biosynthesis, valine/L-aspartate => pantothenate (module M00119, partly present):
Step 1: L-Valine <=> 3-Methyl-2-oxobutanoic acid. L-Valine + 2-Oxoglutarate <=> 3-Methyl-2-oxobutanoic acid + L-Glutamate (R01214, EC 2.6.1.42). Catalysed by branched-chain amino acid aminotransferase: BN1012_Phect1077.
Step 2: 3-Methyl-2-oxobutanoic acid => 2-Dehydropantoate. 5,10-Methylenetetrahydrofolate + 3-Methyl-2-oxobutanoic acid + H2O <=> Tetrahydrofolate + 2-Dehydropantoate (R01226, EC 2.1.2.11). Catalysed by 3-methyl-2-oxobutanoate hydroxymethyltransferase: BN1012_Phect2640.
Step 3: 2-Dehydropantoate <=> (R)-Pantoate. Reaction R02472.
Step 4: New starting compound: L-Aspartate => beta-Alanine. L-Aspartate <=> beta-Alanine + CO2 (R00489, EC 4.1.1.11). Catalysed by aspartate 1-decarboxylase: BN1012_Phect502.
Step 5: (R)-Pantoate + beta-Alanine => Pantothenate. ATP + (R)-Pantoate + beta-Alanine <=> AMP + Diphosphate + Pantothenate (R02473, EC 6.3.2.1). Catalysed by pantoate--beta-alanine ligase: BN1012_Phect3248.

Coenzyme A biosynthesis, pantothenate => CoA (module M00120, partly present):
Step 1: Pantothenate => D-4'-Phosphopantothenate. ATP + Pantothenate <=> ADP + D-4'-Phosphopantothenate (R03018, EC 2.7.1.33). Catalysed by type III pantothenate kinase: BN1012_Phect2770.
Step 2: D-4'-Phosphopantothenate => (R)-4'-Phosphopantothenoyl-L-cysteine. Reaction R04230 or R04231.
Step 3: (R)-4'-Phosphopantothenoyl-L-cysteine => Pantetheine 4'-phosphate. Reaction R03269.
Step 4: Pantetheine 4'-phosphate <=> Dephospho-CoA. ATP + Pantetheine 4'-phosphate <=> Diphosphate + Dephospho-CoA (R03035, EC 2.7.7.3). Catalysed by pantetheine-phosphate adenylyltransferase: BN1012_Phect2977.
Step 5: Dephospho-CoA => CoA. ATP + Dephospho-CoA <=> ADP + CoA (R00130, EC 2.7.1.24). Catalysed by dephospho-CoA kinase: BN1012_Phect1566.

Further reactions:
* 3-Aminopropanal => beta-Alanine. 3-Aminopropanal + NAD+ + H2O <=> beta-Alanine + NADH + H+ (R00904, EC 1.2.1.3). Catalysed by aldehyde dehydrogenase (NAD+): BN1012_Phect2038.
* Pantetheine 4'-phosphate <=> Dephospho-CoA. Dephospho-CoA + H2O <=> Pantetheine 4'-phosphate + AMP (R03036, EC 3.6.1.9). Catalysed by nucleoside triphosphate diphosphatase: BN1012_Phect2868.
* CoA + Apo-[acyl-carrier protein] => Acyl-carrier protein + Adenosine 3',5'-bisphosphate. CoA + Apo-[acyl-carrier protein] <=> Adenosine 3',5'-bisphosphate + Acyl-carrier protein (R01625, EC 2.7.8.7). Catalysed by holo-[acyl-carrier protein] synthase: BN1012_Phect3178.
* Pyruvate => (S)-2-Acetolactate. (S)-2-Acetolactate + CO2 <=> 2 Pyruvate (R00226, EC 2.2.1.6). Catalysed by acetolactate synthase I/II/III large subunit: BN1012_Phect2295, BN1012_Phect2393, BN1012_Phect426; acetolactate synthase I/III small subunit: BN1012_Phect425.
* (S)-2-Acetolactate => (R)-2,3-Dihydroxy-3-methylbutanoate. (R)-2,3-Dihydroxy-3-methylbutanoate + NADP+ <=> (S)-2-Acetolactate + NADPH + H+ (R04439, EC 1.1.1.86). Catalysed by ketol-acid reductoisomerase: BN1012_Phect424.
* (R)-2,3-Dihydroxy-3-methylbutanoate => 3-Methyl-2-oxobutanoic acid. (R)-2,3-Dihydroxy-3-methylbutanoate <=> 3-Methyl-2-oxobutanoic acid + H2O (R04441, EC 4.2.1.9). Catalysed by dihydroxy-acid dehydratase: BN1012_Phect3025.
* Pantetheine => Pantetheine 4'-phosphate. ATP + Pantetheine <=> ADP + Pantetheine 4'-phosphate (R02971, EC 2.7.1.33). Catalysed by type III pantothenate kinase: BN1012_Phect2770.
* N-((R)-Pantothenoyl)-L-cysteine => (R)-4'-Phosphopantothenoyl-L-cysteine. ATP + N-((R)-Pantothenoyl)-L-cysteine <=> ADP + (R)-4'-Phosphopantothenoyl-L-cysteine (R04391, EC 2.7.1.33). Catalysed by type III pantothenate kinase: BN1012_Phect2770.

Modules complete in this genome:
* Valine/isoleucine biosynthesis, pyruvate => valine / 2-oxobutanoate => isoleucine (M00019)
